SNARE interactions in vesicular transport - Ustilaginoidea virens
KEGG pathway uvi04130
Organism: Ustilaginoidea virens (Eukaryotes > Fungi > Ascomycetes > Sordariomycetes)
Derived from the reference map by orthology, which does not show that the pathway is active here.
Only part of this genome's gene assignments is listed here.
Class: Genetic Information Processing > Folding, sorting and degradation

## Interactions and regulation (reference wiring, genes placed by orthology)
UV8b_02286 activates the complex of UV8b_06442 + UV8b_06942 + UV8b_00706.
UV8b_06808 activates UV8b_00706.
UV8b_01335/UV8b_05648 activates the complex of UV8b_06754 + UV8b_00586 + UV8b_05908.
UV8b_06754 activates UV8b_01928.

## Genes
UV8b_06442 (66067219): syntaxin 16 [K08489]
UV8b_05908 (66066685): syntaxin 5 [K08490]
UV8b_00706 (66061484): uncharacterized protein [K08493]
UV8b_02625 (66063403): Golgi SNAP receptor complex member 1 [K08495]
UV8b_00586 (66061364): Golgi SNAP receptor complex member 2 [K08496]
UV8b_01928 (66062706): protein transport protein SEC20 [K08497]
UV8b_06942 (66067719): member of the syntaxin family of t-SNAREs [K08499]
UV8b_01335 (66062113): blocked early in transport 1 [K08504]
UV8b_05648 (66066425): blocked early in transport 1 [K08504]
UV8b_02286 (66063064): vesicle-associated membrane protein 4 [K08513]
UV8b_01498 (66062276): vesicle-associated membrane protein 7 [K08515]
UV8b_06808 (66067585): synaptobrevin homolog YKT6 [K08516]
UV8b_06754 (66067531): vesicle transport protein SEC22 [K08517]
